UMP biosynthesis via de novo pathway in Aureobasidium subglaciale EXF-2481

Class: Pyrimidine metabolism. Proteins placed by automatic annotation (unreviewed entries).

Sub-pathway: (S)-dihydroorotate from bicarbonate
Step 2 of 3: aspartate carbamoyltransferase (EC 2.1.3.2); carbamoyl-phosphate synthase (glutamine-hydrolyzing) (EC 6.3.5.5); carbamoyl-phosphate synthase (ammonia) (EC 6.3.4.16); glutaminase (EC 3.5.1.2). Genes: AUEXF2481DRAFT_48258 (A0A074YB76)
  carbamoyl phosphate + L-aspartate = N-carbamoyl-L-aspartate + phosphate + H(+) [RHEA:20013]
  hydrogencarbonate + L-glutamine + 2 ATP + H2O = carbamoyl phosphate + L-glutamate + 2 ADP + phosphate + 2 H(+) [RHEA:18633]
  hydrogencarbonate + NH4(+) + 2 ATP = carbamoyl phosphate + 2 ADP + phosphate + 2 H(+) [RHEA:18029]
  L-glutamine + H2O = L-glutamate + NH4(+) [RHEA:15889]

Sub-pathway: orotate from (S)-dihydroorotate (quinone route)
Step 1 of 1: dihydroorotate dehydrogenase (quinone) (EC 1.3.5.2). Genes: AUEXF2481DRAFT_68883 (A0A074YZF6)
  (S)-dihydroorotate + a quinone = orotate + a quinol [RHEA:30187]

Sub-pathway: UMP from orotate
Step 1 of 2: orotate phosphoribosyltransferase (EC 2.4.2.10). Genes: AUEXF2481DRAFT_68935 (A0A074YDP5)
  orotidine 5'-phosphate + diphosphate = orotate + 5-phospho-alpha-D-ribose 1-diphosphate [RHEA:10380]
Step 2 of 2: orotidine-5'-phosphate decarboxylase (EC 4.1.1.23). Genes: AUEXF2481DRAFT_66997 (A0A074Y803)
  orotidine 5'-phosphate + H(+) = UMP + CO2 [RHEA:11596]

Not placed at a step:
Member: dihydroorotate oxidase (fumarate) (EC 1.3.98.1). Genes: AUEXF2481DRAFT_127807 (A0A074Z1T9)
  (S)-dihydroorotate + fumarate = orotate + succinate [RHEA:30059]
Other members. Genes: AUEXF2481DRAFT_374931 (A0A074YM59)
